Fatty acid beta-oxidation in Salipiger aestuarii

Class: Lipid metabolism. Proteins placed by automatic annotation (unreviewed entries).

Member: 3-hydroxyacyl-CoA dehydrogenase (EC 1.1.1.35). Genes: ATI53_10501 (A0A327XTJ3)
  a (3S)-3-hydroxyacyl-CoA + NAD(+) = a 3-oxoacyl-CoA + NADH + H(+) [RHEA:22432]
